# Protein modification > targeting peptide maturation > mitochondrion > MPP mitochondrial signal peptidase heterodimer > subunit beta

Organism: Musa acuminata
Source: MapMan bin assignment (PLAZA 5.0)

Genes assigned to this bin (5):
Ma02_g15410 Ma04_g08800 Ma04_g34520 Ma04_g34590 Ma07_g00540

Identifier: 18.11.2.2.2
Parent bin: Protein modification > targeting peptide maturation > mitochondrion > MPP mitochondrial signal peptidase heterodimer
